# Base excision repair - Enterobacter intestinihominis
KEGG pathway eit03410
Organism: Enterobacter intestinihominis (Prokaryotes > Bacteria > Enterobacteria > Enterobacter)
The steps and any description are KEGG's general ones. This genome's genes are matched to them by orthology.
Only part of this genome's gene assignments is listed here.
Class: Genetic Information Processing > Replication and repair

[Genes]
  xthA (ACN6BD_08650): exodeoxyribonuclease III [K01142; EC 3.1.11.2]
  tag (ACN6BD_01110): DNA-3-methyladenine glycosylase I [K01246; EC 3.2.2.20]
  alkA (ACN6BD_14275): DNA-3-methyladenine glycosylase II [K01247; EC 3.2.2.21]
  polA (ACN6BD_22385): DNA polymerase I [K02335; EC 2.7.7.7]
  mutY (ACN6BD_18550): A/G-specific adenine glycosylase [K03575; EC 3.2.2.31]
  ung (ACN6BD_16520): uracil-DNA glycosylase [K03648; EC 3.2.2.27]
  recJ (ACN6BD_18150): single-stranded-DNA-specific exonuclease [K07462; EC 3.1.-.-]
  mutM (ACN6BD_00610): formamidopyrimidine-DNA glycosylase [K10563; EC 3.2.2.23, 4.2.99.18]
  nth (ACN6BD_09330): endonuclease III [K10773; EC 3.2.2.-, 4.2.99.18]
